Organism: Lutibacter profundi. Proteins placed by automatic annotation (unreviewed entries).

Other members. Genes: lspA (Lupro_07510, A0A0X8G6U4)

Pathway: lipoprotein biosynthesis (signal peptide cleavage) (protein modification) in Lutibacter profundi.
